L-homocysteine biosynthesis in Pseudomonas mucidolens

Class: Amino-acid biosynthesis. Proteins placed by automatic annotation (unreviewed entries).

Sub-pathway: L-homocysteine from S-adenosyl-L-homocysteine
Step 1 of 1: adenosylhomocysteinase (EC 3.13.2.1). Genes: ahcY (SAMN05216202_5050, A0A1H2NYM0)
  S-adenosyl-L-homocysteine + H2O = L-homocysteine + adenosine [RHEA:21708]
